Scn4b
Organism: Mus musculus (translated from human by orthology)
Evidence: text mining, prediction, high-throughput screens or automatic expansion of pathway diagrams; not curated as such by hand
Identifier: Q7M729
Protein name: Sodium channel regulatory subunit beta-4

Text-mined or predicted regulation:
- Transcription factors without a cited paper, each regulates transcription of Scn4b: Cebpa, E2f1, Egr1, Znf263 [PAZAR, DoRothEA confidence D]; Ctcf [ENCODE-proximal, HOCOMOCO, JASPAR, PAZAR, DoRothEA confidence C]; Rad21 [ENCODE-proximal]